Organism: Quercus lobata
Source: MapMan bin assignment (PLAZA 5.0)

Genes assigned to this bin (7):
LOC115959087, LOC115975152, LOC115976741, MTPB1, QL07p023915, QL93p0118_0012, ZAT

MapMan bin: Solute transport > carrier-mediated transport > CDF superfamily > CDF family > zinc cation transporter (Zn-CDF)
Identifier: 24.2.9.2.3
Parent bin: Solute transport > carrier-mediated transport > CDF superfamily > CDF family
